A KEGG organism pathway
Organism: Marinobacterium sediminicola (Prokaryotes > Bacteria > other Gammaproteobacteria > Marinobacterium)
Genes are placed on KEGG's reference pathway by orthology. The organism may not use every step.

## Genes
* LN244_06815: TolC family outer membrane protein [K12340]
* LN244_11300: TolC family outer membrane protein [K12340]
* LN244_12035: hypothetical protein [K02453]
* LN244_12080: type II secretion system F family protein [K02455]
* gspG (LN244_12075): type II secretion system major pseudopilin GspG [K02456]
* LN244_12070: GspH/FimT family pseudopilin [K02457]
* LN244_12065: prepilin-type N-terminal cleavage/methylation domain-containing protein [K02458]
* LN244_12060: prepilin-type N-terminal cleavage/methylation domain-containing protein [K02459]
* LN244_12055: general secretion pathway protein GspK [K02460]
* LN244_12050: PilN domain-containing protein [K02461]
* gspM (LN244_12045): type II secretion system protein GspM [K02462]
* gspE (LN244_12085): type II secretion system ATPase GspE [K02454; EC 7.4.2.8]
* secD (LN244_02660): protein translocase subunit SecD [K03072]
* secF (LN244_02665): protein translocase subunit SecF [K03074]
* secE (LN244_15350): preprotein translocase subunit SecE [K03073]
* secG (LN244_14670): preprotein translocase subunit SecG [K03075]
* secY (LN244_15185): preprotein translocase subunit SecY [K03076]
* yajC (LN244_02655): preprotein translocase subunit YajC [K03210]
* yidC (LN244_16385): membrane protein insertase YidC [K03217]
* secA (LN244_05280): preprotein translocase subunit SecA [K03070; EC 7.4.2.8]
* LN244_11265: preprotein translocase subunit SecA [K03070; EC 7.4.2.8]
* ftsY (LN244_15990): signal recognition particle-docking protein FtsY [K03110]
* secB (LN244_16150): protein-export chaperone SecB [K03071]
* ffh (LN244_01905): signal recognition particle protein [K03106; EC 3.6.5.4]
* tatA (LN244_00445): Sec-independent protein translocase subunit TatA [K03116]
* tatB (LN244_00450): Sec-independent protein translocase protein TatB [K03117]
* tatC (LN244_00455): twin-arginine translocase subunit TatC [K03118]

The pathway described above: Bacterial secretion system - Marinobacterium sediminicola
KEGG pathway msec03070
Class: Environmental Information Processing > Membrane transport
